Organism: Glycine max
Source: MapMan bin assignment (PLAZA 5.0)

Lamin-like protein (7):
LOC100805888, LOC100816589, LOC100804453, Glyma.01G196400, LOC100802673, LOC100783880, LOC100803601

CRWN-interacting protein (2):
- LOC100799206 (protein KAKU4)
- LOC100801201 (protein KAKU4)

Regulatory factor (2):
LOC100777398, LOC100798343

Regulatory factor (6):
LOC100805595, LOC102668828, LOC100786015, LOC100788558, LOC100783254, LOC100786657

MapMan bin: Cytoskeleton organisation > nuclear dynamics > nuclear shape determination
Identifier: 20.4.3
Parent bin: Cytoskeleton organisation > nuclear dynamics
Child terms with annotated genes: Cytoskeleton organisation > nuclear dynamics > nuclear shape determination > lamin-like protein (CRWN) (7); Cytoskeleton organisation > nuclear dynamics > nuclear shape determination > CRWN-interacting protein (KAKU4) (2); Cytoskeleton organisation > nuclear dynamics > nuclear shape determination > regulatory factor (NEAP) (2); Cytoskeleton organisation > nuclear dynamics > nuclear shape determination > regulatory factor (SUN3/4/5) (6)
